Organism: Mus musculus (translated from human by orthology)

Regulation collected from pathway and interaction resources:
- Foxp3 (Forkhead box protein P3) regulates transcription of [this gene product] [HTRIdb; PMID 20554955]
- Binding partners, no direction known: AI593442 [HuRI, IntAct; PMID 25416956, 32296183]; Adamtsl3 [HuRI, IntAct; PMID 25416956, 32296183]; Adamtsl4 [HuRI, IntAct; PMID 25416956, 32296183]; Aldh3b1 [HuRI, InnateDB, IntAct; PMID 25416956, 32296183]; Bex1 [HuRI, IntAct; PMID 25416956, 32296183]; Bex2 [HuRI, IntAct; PMID 25416956, 32296183]; Bmp7 [HuRI, InnateDB; PMID 25416956]; Carhsp1 [HuRI, IntAct; PMID 25416956, 32296183]; Catsper1 [HuRI, IntAct; PMID 25416956, 32296183]; Chic2 [HuRI, IntAct; PMID 25416956, 32296183]; Chrd [HuRI, IntAct; PMID 25416956, 32296183]; Chrng [HINT, HuRI, IntAct; PMID 25910212, 25416956, 29892012, 32296183]; Cnnm3 [HuRI, IntAct; PMID 25416956, 32296183]; Col8a1 [HuRI, IntAct; PMID 25416956, 32296183]; Crct1 [HuRI, IntAct; PMID 25416956, 32296183]; Creb5 [HuRI, IntAct; PMID 25416956, 32296183]; Ddx6 [HuRI, IntAct; PMID 25416956, 32296183]; Dhrs1 [HuRI, IntAct; PMID 25416956, 32296183]; Dhx57 [HuRI, IntAct; PMID 25416956, 32296183]; Dmrt3 [HuRI, IntAct; PMID 25416956, 32296183]; Dock2 [HuRI, IntAct; PMID 25416956, 32296183]; Fars2 [HuRI, IntAct; PMID 25416956, 32296183]; Fbxw5 [HuRI, IntAct; PMID 25416956, 32296183]; Glrx3 [HuRI, IntAct; PMID 25416956, 32296183]; Gm14444 [HuRI, IntAct; PMID 25416956, 32296183]; Gm38119 [HuRI, IntAct; PMID 25416956, 29892012, 32296183]; Hhex [HuRI, IntAct; PMID 25416956, 32296183]; Hoxa1 [HuRI, IntAct; PMID 25416956, 32296183]; Hpcal1 [HuRI, IntAct; PMID 25416956, 32296183]; Hsd3b7 [HuRI, IntAct; PMID 25416956, 32296183]
- Binding partners, no direction known: Igsf8 [HuRI, IntAct; PMID 25416956, 32296183]; Josd1 [HuRI, IntAct; PMID 25416956, 32296183]; Klhl38 [HuRI, IntAct; PMID 25416956, 32296183]; Krt20 [HuRI, IntAct; PMID 25416956, 32296183]; Krtap10-10 [HuRI, IntAct; PMID 25416956, 32296183]; Krtap10-20 [HuRI, IntAct; PMID 25416956, 32296183]; Krtap10-21 [HuRI, IntAct; PMID 25416956, 32296183]; Krtap10-22 [HuRI, IntAct; PMID 25416956, 32296183]; Krtap10-23 [HuRI, IntAct; PMID 25416956, 32296183]; Krtap10-24 [HuRI, IntAct; PMID 25416956, 32296183]; Krtap10-25 [HuRI, IntAct; PMID 25416956, 32296183]; Krtap10-26 [HuRI, IntAct; PMID 25416956, 32296183]; Krtap10-27 [HuRI, IntAct; PMID 25416956, 32296183]; Krtap10-28 [HuRI, IntAct; PMID 25416956, 32296183]; [this gene product] [HuRI, IntAct; PMID 25416956, 32296183]; Krtap10-30 [HuRI, IntAct; PMID 25416956, 32296183]; Krtap10-31 [HuRI, IntAct; PMID 25416956, 32296183]; Krtap10-32 [HuRI, IntAct; PMID 25416956, 32296183]; Krtap10-33 [HuRI, IntAct; PMID 25416956, 32296183]; Krtap10-34 [HuRI, IntAct; PMID 25416956, 32296183]; Krtap10-4 [HuRI, IntAct; PMID 25416956, 32296183]; Krtap12-1 [HuRI, IntAct; PMID 25416956, 32296183]; Krtap12-20 [HuRI, IntAct; PMID 25416956, 32296183]; Krtap12-21 [HuRI, IntAct; PMID 25416956, 32296183]; Krtap12-22 [HuRI, IntAct; PMID 25416956, 32296183]; Krtap12-23 [HuRI, IntAct; PMID 25416956, 32296183]; Krtap3-2 [HuRI, IntAct; PMID 25416956, 32296183]; Krtap4-13 [HuRI, IntAct; PMID 25416956, 32296183]; Krtap4-2 [HuRI, IntAct; PMID 25416956, 32296183]; Krtap4-24 [HuRI, IntAct; PMID 25416956, 32296183]
- Binding partners, no direction known: Krtap4-25 [HuRI, IntAct; PMID 25416956, 32296183]; Krtap4-26 [HuRI, IntAct; PMID 25416956, 32296183]; Krtap4-6 [HuRI, IntAct; PMID 25416956, 32296183]; Krtap4-7 [HuRI, IntAct; PMID 25416956, 32296183]; Krtap5-20 [HuRI, IntAct; PMID 25416956, 32296183]; Krtap5-21 [HuRI, IntAct; PMID 25416956, 32296183]; Krtap5-24 [HuRI, IntAct; PMID 25416956, 32296183]; Krtap5-25 [HuRI, IntAct; PMID 25416956, 32296183]; Krtap5-4 [HuRI, IntAct; PMID 25416956, 32296183]; Krtap5-5 [HuRI, IntAct; PMID 25416956, 32296183]; Krtap9-1 [HuRI, IntAct; PMID 25416956, 32296183]; Krtap9-20 [HuRI, IntAct; PMID 25416956, 32296183]; Krtap9-21 [HuRI, IntAct; PMID 25416956, 32296183]; Krtap9-22 [HuRI, IntAct; PMID 25416956, 32296183]; Lce1a1 [HuRI, IntAct; PMID 25416956, 29892012, 32296183]; Lce1a2 [HuRI, IntAct; PMID 25416956, 29892012, 32296183]; Lce1b [HuRI, IntAct; PMID 25416956, 29892012, 32296183]; Lce1c [HuRI, IntAct; PMID 25416956, 29892012, 32296183]; Lce1d [HuRI, IntAct; PMID 25416956, 29892012, 32296183]; Lce1e [HuRI, IntAct; PMID 25416956, 29892012, 32296183]; Lce1f [HuRI, IntAct; PMID 25416956, 29892012, 32296183]; Lce1g [HuRI, IntAct; PMID 25416956, 29892012, 32296183]; Lce1i [HuRI, IntAct; PMID 25416956, 29892012, 32296183]; Lce1k [HuRI, IntAct; PMID 25416956, 29892012, 32296183]; Lce1l [HuRI, IntAct; PMID 25416956, 29892012, 32296183]; Lce3a [HuRI, IntAct; PMID 25416956, 32296183]; Lce3b [HuRI, IntAct; PMID 25416956, 32296183]; Lce3c [HuRI, IntAct; PMID 25416956, 32296183]; Lce3d [HuRI, IntAct; PMID 25416956, 32296183]; Lce3e [HuRI, IntAct; PMID 25416956, 32296183]
- Binding partners, no direction known: Lce3f [HuRI, IntAct; PMID 25416956, 32296183]; Mapkbp1 [HuRI, IntAct; PMID 25416956, 32296183]; Meox2 [HuRI, IntAct; PMID 25416956]; Mxi1 [HuRI, IntAct; PMID 25416956, 32296183]; Naxd [HuRI, IntAct; PMID 25416956, 32296183]; Npdc1 [HuRI, IntAct; PMID 25416956, 32296183]; Nufip2 [HuRI, IntAct; PMID 25416956, 32296183]; Otx1 [HuRI, IntAct; PMID 25416956, 32296183]; Prkab2 [HuRI, IntAct; PMID 25416956, 32296183]; Prpf31 [HINT, HuRI, IntAct; PMID 25910212, 25416956, 32296183]; Prr13 [HuRI, IntAct; PMID 25416956, 32296183]; Ptpmt1 [HuRI, IntAct; PMID 25416956, 32296183]; Scnm1 [HuRI, IntAct; PMID 25416956, 32296183]; Slc23a1 [HuRI, IntAct; PMID 25416956, 29892012]; Slc6a20a [HuRI, IntAct; PMID 25416956, 32296183]; Smcp [HuRI, IntAct; PMID 25416956, 32296183]; Spry1 [HuRI, IntAct; PMID 25416956, 32296183]; Stk16 [HuRI, IntAct; PMID 25416956, 32296183]; Susd6 [HuRI, IntAct; PMID 25416956, 32296183]; Thap7 [HuRI, IntAct; PMID 25416956, 32296183]; Tle5 [HuRI, InnateDB; PMID 25416956]; Utp23 [HuRI, IntAct; PMID 25416956, 32296183]; Uxt [HuRI, IntAct; PMID 25416956, 32296183]; Wif1 [HuRI, IntAct; PMID 25416956, 32296183]; Zbtb24 [HuRI, IntAct; PMID 25416956, 32296183]; Zbtb9 [HuRI, IntAct; PMID 25416956, 32296183]; Znf473 [HuRI, IntAct; PMID 25416956, 32296183]; Zscan21 [HuRI, IntAct; PMID 25416956, 32296183]

Target: Krtap10-29
Identifier: A0A1W2P739